Flp/Tad pili in Protaetiibacter intestinalis 2DFWR-13

Genome GCF_003627075.1 (Actinomycetota); 4 of 12 orthologous groups present.

- CpaE, Flp/Tad pilus assembly ATPase CpaE/TadZ, contains N-terminal REC/TadZ_N domain (COG4963): D7I47_RS02100 (WP_227000789.1, 414 aa)
- CpaF, Flp/Tad pilus assembly ATPase CpaF/TadA (COG4962): D7I47_RS08265 (WP_227000535.1, 311 aa), D7I47_RS10880 (WP_227000632.1, 412 aa)
- TadB, Flp/Tad pilus assembly platform protein TadB (COG4965): D7I47_RS08270 (WP_120762596.1, 299 aa), D7I47_RS10885 (WP_319592662.1, 289 aa)
- TadC, Flp/Tad pilus assembly platform protein TadC (COG2064): D7I47_RS10890 (WP_227000634.1, 315 aa)
Not found in this genome: CpaA (COG4960), CpaB (COG3745), CpaC (COG4964), Flp (COG3847), RcpB (COG6008), TadD (COG5010), TadE (COG4961), TadF (COG6007)
